# Predicted complex ADGRG6-FZD2-FZD7-LAMP1
Organism: Homo sapiens
Complex Portal accession: CPX-22596

Components:
FZD7 (Frizzled-7, UniProt O75084)
LAMP1 (Lysosome-associated membrane glycoprotein 1, UniProt P11279)
FZD2 (Frizzled-2, UniProt Q14332)
ADGRG6 (Adhesion G protein-coupled receptor G6, UniProt Q86SQ4)

hu.MAP: huMAP3_09192.1
Evidence: machine learning method evidence used in automatic assertion (ECO:0008004)